Biotin biosynthesis in Mannheimia pernigra

Class: Cofactor biosynthesis. Proteins placed by automatic annotation (unreviewed entries).

Sub-pathway: biotin from 7,8-diaminononanoate
Step 1 of 2: dethiobiotin synthase (EC 6.3.3.3). Genes: bioD (HV559_07150, A0A7H8UPT4)
  (7R,8S)-7,8-diammoniononanoate + CO2 + ATP = (4R,5S)-dethiobiotin + ADP + phosphate + 3 H(+) [RHEA:15805]
Step 2 of 2: biotin synthase (EC 2.8.1.6). Genes: bioB (HV559_06555, A0A7D5HQR5)
  (4R,5S)-dethiobiotin + (sulfur carrier)-SH + 2 reduced [2Fe-2S]-[ferredoxin] + 2 S-adenosyl-L-methionine = (sulfur carrier)-H + biotin + 2 5'-deoxyadenosine + 2 L-methionine + 2 oxidized [2Fe-2S]-[ferredoxin] [RHEA:22060]
